Dimethylallyl diphosphate biosynthesis in Halanaeroarchaeum sulfurireducens

Class: Isoprenoid biosynthesis. Proteins placed by automatic annotation (unreviewed entries).

Sub-pathway: dimethylallyl diphosphate from isopentenyl diphosphate
Step 1 of 1: isopentenyl-diphosphate Delta-isomerase (EC 5.3.3.2). Genes: idi (HLASF_1884, A0A0F7PDT2)
  isopentenyl diphosphate = dimethylallyl diphosphate [RHEA:23284]
